EMBL GEMs Nocardia miyunensis NBRC 108239: Glycerophospholipid metabolism
Organism: Nocardia miyunensis NBRC 108239
88 reactions and 21 genes.
The model file names no subsystems; reactions are grouped by the subsystem or pathway that their identifiers have in BiGG, VMH, KEGG or MetaCyc, so a group may be only a fragment of its pathway.

- 2-Acyl-sn-glycero-3-phosphoethanolamine (n-C12:0) + ATP + Dodecanoate (n-C12:0) -> AMP + Phosphatidylethanolamine (didodecanoyl, n-C12:0) + Diphosphate in the cytosol. 2-acyl-glycerophospho-ethanolamine acyltransferase (n-C12:0), encoded by WP_084531814.1.
- 2-Acyl-sn-glycero-3-phosphoethanolamine (n-C14:0) + ATP + Tetradecanoate (n-C14:0) -> AMP + Phosphatidylethanolamine (ditetradecanoyl, n-C14:0) + Diphosphate in the cytosol. 2-acyl-glycerophospho-ethanolamine acyltransferase (n-C14:0), encoded by WP_084531814.1.
- 2-Acyl-sn-glycero-3-phosphoethanolamine (n-C18:1) + ATP + Octadecenoate (n-C18:1) -> AMP + Phosphatidylethanolamine (dioctadec-11-enoyl, n-C18:1) + Diphosphate in the cytosol. 2-acyl-glycerophospho-ethanolamine acyltransferase (n-C18:1), encoded by WP_084531814.1.
- 2-Acyl-sn-glycero-3-phosphoglycerol (n-C12:0) + ATP + Dodecanoate (n-C12:0) -> AMP + Phosphatidylglycerol (didodecanoyl, n-C12:0) + Diphosphate in the cytosol. 2-acyl-glycerophospho-glycerol acyltransferase (n-C12:0), encoded by WP_084531814.1.
- 2-Acyl-sn-glycero-3-phosphoglycerol (n-C14:0) + ATP + Tetradecanoate (n-C14:0) -> AMP + Phosphatidylglycerol (ditetradecanoyl, n-C14:0) + Diphosphate in the cytosol. 2-acyl-glycerophospho-glycerol acyltransferase (n-C14:0), encoded by WP_084531814.1.
- 2-Acyl-sn-glycero-3-phosphoglycerol (n-C18:1) + ATP + Octadecenoate (n-C18:1) -> AMP + Phosphatidylglycerol (dioctadec-11-enoyl, n-C18:1) + Diphosphate in the cytosol. 2-acyl-glycerophospho-glycerol acyltransferase (n-C18:1), encoded by WP_084531814.1.
- H+ + Octadecanoyl-ACP (n-C18:0ACP) + Phosphate -> Acyl carrier protein + Octadecanoyl-phosphate (n-C18:0) in the cytosol. Acyl-(acyl carrier protein):phosphate acyltransferase (C18:0), no gene assigned.
- Glycerol 3-phosphate + Octadecanoyl-phosphate (n-C18:0) -> 1-octadecanoyl-sn-glycerol 3-phosphate + H+ + Phosphate in the cytosol. Acyl-phosphate:glycerol-3-phosphate acyltransferase (C18:0), no gene assigned.
- 1-octadecanoyl-sn-glycerol 3-phosphate + Octadecanoyl-ACP (n-C18:0ACP) -> Acyl carrier protein + 1,2-dioctadecanoyl-sn-glycerol 3-phosphate in the cytosol. 1-octadecanoyl-sn-glycerol 3-phosphate O-acyltransferase (n-C18:0) (EC 2.3.1.51), encoded by WP_084531052.1 or WP_084532402.1.
- CTP + H+ + 1,2-dioctadecanoyl-sn-glycerol 3-phosphate -> CDP-1,2-dioctadecanoylglycerol + Diphosphate in the cytosol. CDP-diacylglycerol synthetase (n-C18:0) (EC 2.7.7.41), encoded by WP_067678672.1.
- CDP-1,2-dioctadecanoylglycerol + L-Serine -> CMP + H+ + Phosphatidylserine (dioctadecanoyl, n-C18:0) in the cytosol. Phosphatidylserine syntase (n-C18:0) (EC 2.7.8.8), encoded by WP_067681722.1.
- H+ + Phosphatidylserine (dioctadecanoyl, n-C18:0) -> CO2 + Phosphatidylethanolamine (dioctadecanoyl, n-C18:0) in the cytosol. Phosphatidylserine decarboxylase (n-C18:0) (EC 4.1.1.65), encoded by WP_067681725.1.
- Acetol + H+ + NADH -> (R)-Propane-1,2-diol + NAD+ in the cytosol. Aldose reductase (acetol), no gene assigned.
- 1,2-Diacyl-sn-glycerol (dihexadec-9-enoyl, n-C16:1) + ATP -> ADP + H+ + 1,2-dihexadec-9-enoyl-sn-glycerol 3-phosphate in the cytosol. Diacylglycerol kinase (n-C16:1), no gene assigned.
- CTP + H+ + 1,2-dihexadec-9-enoyl-sn-glycerol 3-phosphate -> CDP-1,2-dihexadec-9-enoylglycerol + Diphosphate in the cytosol. CDP-diacylglycerol synthetase (n-C16:1) (EC 2.7.7.41), encoded by WP_067678672.1.
- CDP-1,2-dihexadec-9-enoylglycerol + H2O -> CMP + 2 H+ + 1,2-dihexadec-9-enoyl-sn-glycerol 3-phosphate in the cytosol. CDP-Diacylglycerol pyrophostatase (n-C16:1) (EC 3.6.1.26), no gene assigned.
- 1,2-Diacyl-sn-glycerol (dioctadecanoyl, n-C18:0) + ATP -> ADP + H+ + 1,2-dioctadecanoyl-sn-glycerol 3-phosphate in the cytosol. Diacylglycerol kinase (n-C18:0), no gene assigned.
- 2-tetradec-7-enoyl-sn-glycerol 3-phosphate + H2O -> Glycerol 3-phosphate + 2 H+ + Tetradecenoate (n-C14:1) in the cytosol. Lysophospholipase L2 (2-acylglycerophosphotidate, n-C14:1) (EC 3.1.1.5), no gene assigned.
- Dodecanoyl-ACP (n-C12:0ACP) + Glycerol 3-phosphate -> 1-dodecanoyl-sn-glycerol 3-phosphate + Acyl carrier protein in the cytosol. Glycerol-3-phosphate acyltransferase (C12:0) (EC 2.3.1.15), no gene assigned.
- 1-dodecanoyl-sn-glycerol 3-phosphate + Dodecanoyl-ACP (n-C12:0ACP) -> Acyl carrier protein + 1,2-didodecanoyl-sn-glycerol 3-phosphate in the cytosol. 1-tetradecanoyl-sn-glycerol 3-phosphate O-acyltransferase (n-C12:0) (EC 2.3.1.51), encoded by WP_084532402.1.
- CTP + H+ + 1,2-didodecanoyl-sn-glycerol 3-phosphate -> CDP-1,2-didodecanoylglycerol + Diphosphate in the cytosol. CDP-diacylglycerol synthetase (n-C12:0) (EC 2.7.7.41), encoded by WP_067678672.1.
- CDP-1,2-didodecanoylglycerol + H2O -> CMP + 2 H+ + 1,2-didodecanoyl-sn-glycerol 3-phosphate in the cytosol. CDP-Diacylglycerol pyrophostatase (n-C12:0) (EC 3.6.1.26), no gene assigned.
- Glycerol 3-phosphate + Myristoyl-ACP (n-C14:0ACP) -> 1-tetradecanoyl-sn-glycerol 3-phosphate + Acyl carrier protein in the cytosol. Glycerol-3-phosphate acyltransferase (C14:0) (EC 2.3.1.15), no gene assigned.
- 1-tetradecanoyl-sn-glycerol 3-phosphate + Myristoyl-ACP (n-C14:0ACP) -> Acyl carrier protein + 1,2-ditetradecanoyl-sn-glycerol 3-phosphate in the cytosol. 1-tetradecanoyl-sn-glycerol 3-phosphate O-acyltransferase (n-C14:0) (EC 2.3.1.51), encoded by WP_084532402.1.
- CTP + H+ + 1,2-ditetradecanoyl-sn-glycerol 3-phosphate -> CDP-1,2-ditetradecanoylglycerol + Diphosphate in the cytosol. CDP-diacylglycerol synthetase (n-C14:0) (EC 2.7.7.41), encoded by WP_067678672.1.
- CDP-1,2-ditetradecanoylglycerol + H2O -> CMP + 2 H+ + 1,2-ditetradecanoyl-sn-glycerol 3-phosphate in the cytosol. CDP-Diacylglycerol pyrophostatase (n-C14:0) (EC 3.6.1.26), no gene assigned.
- Glycerol 3-phosphate + Cis-tetradec-7-enoyl-[acyl-carrier protein] (n-C14:1) -> 1-tetradec-7-enoyl-sn-glycerol 3-phosphate + Acyl carrier protein in the cytosol. Glycerol-3-phosphate acyltransferase (C14:1) (EC 2.3.1.15), no gene assigned.
- 1-tetradec-7-enoyl-sn-glycerol 3-phosphate + Cis-tetradec-7-enoyl-[acyl-carrier protein] (n-C14:1) -> Acyl carrier protein + 1,2-ditetradec-7-enoyl-sn-glycerol 3-phosphate in the cytosol. 1-tetradec-7-enoyl-sn-glycerol 3-phosphate O-acyltransferase (n-C14:1) (EC 2.3.1.51), encoded by WP_084532402.1.
- Glycerol 3-phosphate + Palmitoyl-ACP (n-C16:0ACP) -> 1-hexadecanoyl-sn-glycerol 3-phosphate + Acyl carrier protein in the cytosol. Glycerol-3-phosphate acyltransferase (C16:0) (EC 2.3.1.15), encoded by WP_084531196.1.
- 1-hexadecanoyl-sn-glycerol 3-phosphate + Palmitoyl-ACP (n-C16:0ACP) -> Acyl carrier protein + 1,2-dihexadecanoyl-sn-glycerol 3-phosphate in the cytosol. 1-hexadecanoyl-sn-glycerol 3-phosphate O-acyltransferase (n-C16:0) (EC 2.3.1.51), encoded by WP_067670065.1 or WP_067675166.1 or WP_084531052.1 or WP_084532402.1.
- CTP + H+ + 1,2-dihexadecanoyl-sn-glycerol 3-phosphate -> CDP-1,2-dihexadecanoylglycerol + Diphosphate in the cytosol. CDP-diacylglycerol synthetase (n-C16:0) (EC 2.7.7.41), encoded by WP_067669706.1 or WP_067678672.1.
- CDP-1,2-dihexadecanoylglycerol + Myo-Inositol -> CMP + H+ + Phosphatidyl 1D myo inositol in the cytosol. CDPPT160, encoded by WP_067673732.1.
- CDP-1,2-dihexadecanoylglycerol + Glycerol 3-phosphate -> CMP + H+ + Phosphatidylglycerophosphate (dihexadecanoyl, n-C16:0) in the cytosol. Phosphatidylglycerol synthase (n-C16:0) (EC 2.7.8.5), encoded by WP_067664393.1 or WP_067668730.1.
- CDP-1,2-dihexadecanoylglycerol + L-Serine -> CMP + H+ + Phosphatidylserine (dihexadecanoyl, n-C16:0) in the cytosol. Phosphatidylserine syntase (n-C16:0) (EC 2.7.8.8), encoded by WP_067681722.1.
- H+ + Phosphatidylserine (dihexadecanoyl, n-C16:0) -> CO2 + Phosphatidylethanolamine (dihexadecanoyl, n-C16:0) in the cytosol. Phosphatidylserine decarboxylase (n-C16:0) (EC 4.1.1.65), encoded by WP_067681725.1.
- H2O + 1,2-dihexadecanoyl-sn-glycerol 3-phosphate -> 1,2-Diacyl-sn-glycerol (dihexadecanoyl, n-C16:0) + Phosphate in the cytosol. Phosphatidate phosphatase (n-C16:0) (EC 3.1.3.4), encoded by WP_067668918.1.
- 1,2-Diacyl-sn-glycerol (dihexadecanoyl, n-C16:0) + ATP -> ADP + H+ + 1,2-dihexadecanoyl-sn-glycerol 3-phosphate in the cytosol. Diacylglycerol kinase (n-C16:0) (EC 2.7.1.107), encoded by WP_084531636.1.
- Glycerol 3-phosphate + Cis-hexadec-9-enoyl-[acyl-carrier protein] (n-C16:1) -> 1-hexadec-9-enoyl-sn-glycerol 3-phosphate + Acyl carrier protein in the cytosol. Glycerol-3-phosphate acyltransferase (C16:1) (EC 2.3.1.15), no gene assigned.
- 1-hexadec-9-enoyl-sn-glycerol 3-phosphate + Cis-hexadec-9-enoyl-[acyl-carrier protein] (n-C16:1) -> Acyl carrier protein + 1,2-dihexadec-9-enoyl-sn-glycerol 3-phosphate in the cytosol. 1-hexadec-7-enoyl-sn-glycerol 3-phosphate O-acyltransferase (n-C16:1) (EC 2.3.1.51), encoded by WP_084531052.1 or WP_084532402.1.
- Glycerol 3-phosphate + Cis-octadec-11-enoyl-[acyl-carrier protein] (n-C18:1) -> 1-octadec-11-enoyl-sn-glycerol 3-phosphate + Acyl carrier protein in the cytosol. Glycerol-3-phosphate acyltransferase (C18:1) (EC 2.3.1.15), no gene assigned.
- 1-octadec-11-enoyl-sn-glycerol 3-phosphate + Cis-octadec-11-enoyl-[acyl-carrier protein] (n-C18:1) -> Acyl carrier protein + 1,2-dioctadec-11-enoyl-sn-glycerol 3-phosphate in the cytosol. 1-octadec-7-enoyl-sn-glycerol 3-phosphate O-acyltransferase (n-C18:1) (EC 2.3.1.51), encoded by WP_084531052.1 or WP_084532402.1.
- CTP + H+ + 1,2-dioctadec-11-enoyl-sn-glycerol 3-phosphate -> CDP-1,2-dioctadec-11-enoylglycerol + Diphosphate in the cytosol. CDP-diacylglycerol synthetase (n-C18:1) (EC 2.7.7.41), encoded by WP_067678672.1.
- CDP-1,2-dioctadec-11-enoylglycerol + H2O -> CMP + 2 H+ + 1,2-dioctadec-11-enoyl-sn-glycerol 3-phosphate in the cytosol. CDP-Diacylglycerol pyrophostatase (n-C18:1) (EC 3.6.1.26), no gene assigned.
- Glycerol 3-phosphate + NAD+ <-> Dihydroxyacetone phosphate + H+ + NADH in the cytosol. Glycerol-3-phosphate dehydrogenase (NAD) (EC 1.1.1.94), encoded by WP_067669487.1 or WP_067673995.1 or WP_067677544.1 or WP_067683074.1.
- 2-Acyl-sn-glycero-3-phosphoethanolamine (n-C14:1) + ATP + Tetradecenoate (n-C14:1) -> AMP + Phosphatidylethanolamine (ditetradec-7-enoyl, n-C14:1) + Diphosphate in the cytosol. 2-acyl-glycerophospho-ethanolamine acyltransferase (n-C14:1), encoded by WP_084531814.1.
- 2-Acyl-sn-glycero-3-phosphoglycerol (n-C14:1) + ATP + Tetradecenoate (n-C14:1) -> AMP + Phosphatidylglycerol (ditetradec-7-enoyl, n-C14:1) + Diphosphate in the cytosol. 2-acyl-glycerophospho-glycerol acyltransferase (n-C14:1), encoded by WP_084531814.1.
- 2-hexadec-9-enoyl-sn-glycerol 3-phosphate + H2O -> Glycerol 3-phosphate + 2 H+ + Hexadecenoate (n-C16:1) in the cytosol. Lysophospholipase L2 (2-acylglycerophosphotidate, n-C16:1), no gene assigned.
- 2-Acyl-sn-glycero-3-phosphoethanolamine (n-C16:1) + ATP + Hexadecenoate (n-C16:1) -> AMP + Phosphatidylethanolamine (dihexadec-9enoyl, n-C16:1) + Diphosphate in the cytosol. 2-acyl-glycerophospho-ethanolamine acyltransferase (n-C16:1), encoded by WP_084531814.1.
- 2-Acyl-sn-glycero-3-phosphoglycerol (n-C16:1) + ATP + Hexadecenoate (n-C16:1) -> AMP + Phosphatidylglycerol (dihexadec-9-enoyl, n-C16:1) + Diphosphate in the cytosol. 2-acyl-glycerophospho-glycerol acyltransferase (n-C16:1), encoded by WP_084531814.1.
- 2-Acyl-sn-glycero-3-phosphoethanolamine (n-C16:0) + H2O -> Sn-Glycero-3-phosphoethanolamine + H+ + Hexadecanoate (n-C16:0) in the cytosol. Lysophospholipase L2 (2-acylglycerophosphoethanolamine, n-C16:0) (EC 3.1.1.5), encoded by WP_067682842.1.
- Sn-Glycero-3-phosphoethanolamine + H2O -> Ethanolamine + Glycerol 3-phosphate + H+ in the cytosol. Glycerophosphodiester phosphodiesterase (Glycerophosphoethanolamine) (EC 3.1.4.46), encoded by WP_067663602.1.
- 2-Acyl-sn-glycero-3-phosphoethanolamine (n-C16:0) + ATP + Hexadecanoate (n-C16:0) -> AMP + Phosphatidylethanolamine (dihexadecanoyl, n-C16:0) + Diphosphate in the cytosol. 2-acyl-glycerophospho-ethanolamine acyltransferase (n-C16:0) (EC 2.3.1.40), encoded by WP_084531814.1.
- 2-Acyl-sn-glycero-3-phosphoglycerol (n-C16:0) + ATP + Hexadecanoate (n-C16:0) -> AMP + Phosphatidylglycerol (dihexadecanoyl, n-C16:0) + Diphosphate in the cytosol. 2-acyl-glycerophospho-glycerol acyltransferase (n-C16:0), encoded by WP_084531814.1.
- 2-Acyl-sn-glycero-3-phosphoethanolamine (n-C18:0) + H2O -> Sn-Glycero-3-phosphoethanolamine + H+ + Octadecanoate (n-C18:0) in the cytosol. Lysophospholipase L2 (2-acylglycerophosphoethanolamine, n-C18:0) (EC 3.1.1.5), encoded by WP_067682842.1.
- 2-Acyl-sn-glycero-3-phosphoethanolamine (n-C18:0) + ATP + Octadecanoate (n-C18:0) -> AMP + Phosphatidylethanolamine (dioctadecanoyl, n-C18:0) + Diphosphate in the cytosol. 2-acyl-glycerophospho-ethanolamine acyltransferase (n-C18:0) (EC 2.3.1.40), encoded by WP_084531814.1.
- 2-Acyl-sn-glycero-3-phosphoglycerol (n-C18:0) + ATP + Octadecanoate (n-C18:0) -> AMP + Phosphatidylglycerol (dioctadecanoyl, n-C18:0) + Diphosphate in the cytosol. 2-acyl-glycerophospho-glycerol acyltransferase (n-C18:0), encoded by WP_084531814.1.
- H2O + 1,2-dihexadecanoyl-sn-glycerol 3-phosphate -> 1,2-Diacyl-sn-glycerol (dihexadecanoyl, n-C16:0) + Phosphate in the periplasm. Phosphatidate phosphatase (periplasmic, n-C16:0) (EC 3.1.3.4), no gene assigned.
- H2O + 1,2-dihexadec-9-enoyl-sn-glycerol 3-phosphate -> 1,2-Diacyl-sn-glycerol (dihexadec-9-enoyl, n-C16:1) + Phosphate in the periplasm. Phosphatidate phosphatase (periplasmic, n-C16:1), no gene assigned.
- H2O + 1,2-dioctadecanoyl-sn-glycerol 3-phosphate -> 1,2-Diacyl-sn-glycerol (dioctadecanoyl, n-C18:0) + Phosphate in the periplasm. Phosphatidate phosphatase (periplasmic, n-C18:0), no gene assigned.
- H2O + Phosphatidylglycerophosphate (dihexadecanoyl, n-C16:0) -> Phosphatidylglycerol (dihexadecanoyl, n-C16:0) + Phosphate in the periplasm. Phosphatidylglycerol phosphate phosphatase (periplasm, n-C16:0) (EC 3.1.3.27), no gene assigned.
- H2O + Phosphatidylglycerol (dihexadecanoyl, n-C16:0) -> 2-Acyl-sn-glycero-3-phosphoglycerol (n-C16:0) + H+ + Hexadecanoate (n-C16:0) in the periplasm. Phospholipase A1 (phosphatidylglycerol, n-C16:0) (periplasm), no gene assigned.
- H2O + Phosphatidylglycerol (dihexadecanoyl, n-C16:0) -> 1-Acyl-sn-glycero-3-phosphoglycerol (n-C16:0) + H+ + Hexadecanoate (n-C16:0) in the periplasm. Phospholipase A2 (phosphatidylglycerol, n-C16:0) (periplasm), no gene assigned.
- 1-Acyl-sn-glycero-3-phosphoglycerol (n-C16:0) + H2O -> Glycerophosphoglycerol + H+ + Hexadecanoate (n-C16:0) in the periplasm. Lysophospholipase L1 (2-acylglycerophosphoglycerol, n-C16:0) (periplasm), no gene assigned.
- H2O + 1,2-ditetradec-7-enoyl-sn-glycerol 3-phosphate -> 2-tetradec-7-enoyl-sn-glycerol 3-phosphate + Tetradecenoate (n-C14:1) in the periplasm. Phospholipase A1 (phosphatidate, n-C14:1) (periplasm) (EC 3.1.1.32), no gene assigned.
- H2O + 1,2-dihexadec-9-enoyl-sn-glycerol 3-phosphate -> 2-hexadec-9-enoyl-sn-glycerol 3-phosphate + Hexadecenoate (n-C16:1) in the periplasm. Phospholipase A1 (phosphatidate, n-C16:1) (periplasm), no gene assigned.
- H2O + Phosphatidylethanolamine (didodecanoyl, n-C12:0) -> 2-Acyl-sn-glycero-3-phosphoethanolamine (n-C12:0) + Dodecanoate (n-C12:0) + H+ in the periplasm. Phospholipase A1 (phosphatidylethanolamine, n-C12:0) (periplasm), no gene assigned.
- H2O + Phosphatidylethanolamine (ditetradecanoyl, n-C14:0) -> 2-Acyl-sn-glycero-3-phosphoethanolamine (n-C14:0) + H+ + Tetradecanoate (n-C14:0) in the periplasm. Phospholipase A1 (phosphatidylethanolamine, n-C14:0) (periplasm), no gene assigned.
- H2O + Phosphatidylethanolamine (ditetradec-7-enoyl, n-C14:1) -> 2-Acyl-sn-glycero-3-phosphoethanolamine (n-C14:1) + H+ + Tetradecenoate (n-C14:1) in the periplasm. Phospholipase A1 (phosphatidylethanolamine, n-C14:1) (periplasm), no gene assigned.
- H2O + Phosphatidylethanolamine (dihexadecanoyl, n-C16:0) -> 2-Acyl-sn-glycero-3-phosphoethanolamine (n-C16:0) + H+ + Hexadecanoate (n-C16:0) in the periplasm. Phospholipase A1 (phosphatidylethanolamine, n-C16:0) (periplasm) (EC 3.1.1.32), no gene assigned.
- H2O + Phosphatidylethanolamine (dihexadec-9enoyl, n-C16:1) -> 2-Acyl-sn-glycero-3-phosphoethanolamine (n-C16:1) + H+ + Hexadecenoate (n-C16:1) in the periplasm. Phospholipase A1 (phosphatidylethanolamine, n-C16:1) (periplasm), no gene assigned.
- H2O + Phosphatidylethanolamine (dioctadecanoyl, n-C18:0) -> 2-Acyl-sn-glycero-3-phosphoethanolamine (n-C18:0) + H+ + Octadecanoate (n-C18:0) in the periplasm. Phospholipase A1 (phosphatidylethanolamine, n-C18:0) (periplasm) (EC 3.1.1.32), no gene assigned.
- H2O + Phosphatidylethanolamine (dioctadec-11-enoyl, n-C18:1) -> 2-Acyl-sn-glycero-3-phosphoethanolamine (n-C18:1) + H+ + Octadecenoate (n-C18:1) in the periplasm. Phospholipase A1 (phosphatidylethanolamine, n-C18:1) (periplasm), no gene assigned.
- H2O + Phosphatidylglycerol (didodecanoyl, n-C12:0) -> 2-Acyl-sn-glycero-3-phosphoglycerol (n-C12:0) + Dodecanoate (n-C12:0) + H+ in the periplasm. Phospholipase A1 (phosphatidylglycerol, n-C12:0) (periplasm), no gene assigned.
- H2O + Phosphatidylglycerol (ditetradecanoyl, n-C14:0) -> 2-Acyl-sn-glycero-3-phosphoglycerol (n-C14:0) + H+ + Tetradecanoate (n-C14:0) in the periplasm. Phospholipase A1 (phosphatidylglycerol, n-C14:0) (periplasm), no gene assigned.
- H2O + Phosphatidylglycerol (ditetradec-7-enoyl, n-C14:1) -> 2-Acyl-sn-glycero-3-phosphoglycerol (n-C14:1) + H+ + Tetradecenoate (n-C14:1) in the periplasm. Phospholipase A1 (phosphatidylglycerol, n-C14:1) (periplasm), no gene assigned.
- H2O + Phosphatidylglycerol (dihexadec-9-enoyl, n-C16:1) -> 2-Acyl-sn-glycero-3-phosphoglycerol (n-C16:1) + H+ + Hexadecenoate (n-C16:1) in the periplasm. Phospholipase A1 (phosphatidylglycerol, n-C16:1) (periplasm), no gene assigned.
- H2O + Phosphatidylglycerol (dioctadecanoyl, n-C18:0) -> 2-Acyl-sn-glycero-3-phosphoglycerol (n-C18:0) + H+ + Octadecanoate (n-C18:0) in the periplasm. Phospholipase A1 (phosphatidylglycerol, n-C18:0) (periplasm), no gene assigned.
- H2O + Phosphatidylglycerol (dioctadec-11-enoyl, n-C18:1) -> 2-Acyl-sn-glycero-3-phosphoglycerol (n-C18:1) + H+ + Octadecenoate (n-C18:1) in the periplasm. Phospholipase A1 (phosphatidylglycerol, n-C18:1) (periplasm), no gene assigned.
- H2O + 1,2-didodecanoyl-sn-glycerol 3-phosphate -> 1-dodecanoyl-sn-glycerol 3-phosphate + Dodecanoate (n-C12:0) + H+ in the periplasm. Phospholipase A2 (phosphatidate, n-C12:0) (periplasm) (EC 3.1.1.4), no gene assigned.
- 1-dodecanoyl-sn-glycerol 3-phosphate + H2O -> Dodecanoate (n-C12:0) + Glycerol 3-phosphate + H+ in the periplasm. Lysophospholipase L1 (2-acylglycerophosphotidate, n-C12:0) (periplasm) (EC 3.1.1.5), no gene assigned.
- H2O + 1,2-ditetradecanoyl-sn-glycerol 3-phosphate -> 1-tetradecanoyl-sn-glycerol 3-phosphate + H+ + Tetradecanoate (n-C14:0) in the periplasm. Phospholipase A2 (phosphatidate, n-C14:0) (periplasm) (EC 3.1.1.4), no gene assigned.
- 1-tetradecanoyl-sn-glycerol 3-phosphate + H2O -> Glycerol 3-phosphate + H+ + Tetradecanoate (n-C14:0) in the periplasm. Lysophospholipase L1 (2-acylglycerophosphotidate, n-C14:0) (periplasm) (EC 3.1.1.5), no gene assigned.
- H2O + 1,2-dioctadec-11-enoyl-sn-glycerol 3-phosphate -> 1-octadec-11-enoyl-sn-glycerol 3-phosphate + H+ + Octadecenoate (n-C18:1) in the periplasm. Phospholipase A2 (phosphatidate, n-C18:1) (periplasm), no gene assigned.
- 1-octadec-11-enoyl-sn-glycerol 3-phosphate + H2O -> Glycerol 3-phosphate + H+ + Octadecenoate (n-C18:1) in the periplasm. Lysophospholipase L1 (2-acylglycerophosphotidate, n-C18:1) (periplasm), no gene assigned.
- H2O + Cdp diacylglycerol (C16:0, C19:0) -> CMP + 2 H+ + 1,2-sn-glycerol 3-phosphate in the cytosol. CDP-Diacylglycerol pyrophostatase (C16:0, C19:0), no gene assigned.
- CTP + H+ + 1,2-sn-glycerol 3-phosphate -> Diphosphate + Cdp diacylglycerol (C16:0, C19:0) in the cytosol. CDP-diacylglycerol synthetase (C16:0, C19:0), encoded by WP_067669706.1.
- H2O + Cdp diacylglycerol (C19:0, C19:0) -> CMP + 2 H+ + 1,2-sn-glycerol 3-phosphate in the cytosol. CDAPPA190, no gene assigned.
- CTP + H+ + 1,2-sn-glycerol 3-phosphate -> Diphosphate + Cdp diacylglycerol (C19:0, C19:0) in the cytosol. DASYN190190, encoded by WP_067669706.1.

Genes: WP_084531814.1, WP_084532402.1, WP_067670065.1, WP_067675166.1, WP_084531052.1, WP_067673732.1, WP_084531636.1, WP_067678672.1, WP_067669706.1, WP_084531196.1, WP_067669487.1, WP_067673995.1, WP_067677544.1, WP_067683074.1, WP_067663602.1, WP_067682842.1, WP_067668918.1, WP_067664393.1, WP_067668730.1, WP_067681725.1, WP_067681722.1